A KEGG organism pathway
Organism: Corynebacterium sphenisci (Prokaryotes > Bacteria > Actinomycetota > Corynebacterium)
Projected from a reference pathway through KEGG orthologs, so not all of it need apply to this organism.

Reactions:
- L-Tyrosine <=> 3-(4-Hydroxyphenyl)pyruvate. L-Tyrosine + 2-Oxoglutarate <=> 3-(4-Hydroxyphenyl)pyruvate + L-Glutamate (R00734, EC 2.6.1.9). Catalysed by histidinol-phosphate aminotransferase: CSPHI_00450.
- L-Tyrosine <=> Phenol. L-Tyrosine + H2O <=> Phenol + Pyruvate + Ammonia (R00728, EC 4.1.99.2). Catalysed by tyrosine phenol-lyase: CSPHI_06785.
- 3-Fumarylpyruvate => Pyruvate + Fumarate. 3-Fumarylpyruvate + H2O <=> Fumarate + Pyruvate (R01085, EC 3.7.1.5). Catalysed by acylpyruvate hydrolase: CSPHI_08970.
- Succinate semialdehyde => Succinate. Succinate semialdehyde + NAD+ + H2O <=> Succinate + NADH + H+ (R00713, EC 1.2.1.16). Catalysed by succinate-semialdehyde dehydrogenase / glutarate-semialdehyde dehydrogenase: CSPHI_02485, gabD2 (CSPHI_09040).
- Succinate semialdehyde => Succinate. Succinate semialdehyde + NADP+ + H2O <=> Succinate + NADPH + H+ (R00714, EC 1.2.1.16, 1.2.1.79). Catalysed by succinate-semialdehyde dehydrogenase / glutarate-semialdehyde dehydrogenase: CSPHI_02485, gabD2.

This pathway is Tyrosine metabolism - Corynebacterium sphenisci.
KEGG pathway csph00350
Class: Metabolism > Amino acid metabolism
